IMP biosynthesis via de novo pathway in Thermogemmatispora aurantia

Class: Purine metabolism. Proteins placed by automatic annotation (unreviewed entries).

Sub-pathway: IMP from 5-formamido-1-(5-phospho-D-ribosyl)imidazole-4-carboxamide
Step 1 of 1: IMP cyclohydrolase (EC 3.5.4.10); phosphoribosylaminoimidazolecarboxamide formyltransferase (EC 2.1.2.3). Genes: purH (KTAU_35610, A0A5J4KBS0)
  IMP + H2O = 5-formamido-1-(5-phospho-D-ribosyl)imidazole-4-carboxamide [RHEA:18445]
  (6R)-10-formyltetrahydrofolate + 5-amino-1-(5-phospho-beta-D-ribosyl)imidazole-4-carboxamide = 5-formamido-1-(5-phospho-D-ribosyl)imidazole-4-carboxamide + (6S)-5,6,7,8-tetrahydrofolate [RHEA:22192]

Sub-pathway: N(1)-(5-phospho-D-ribosyl)glycinamide from 5-phospho-alpha-D-ribose 1-diphosphate
Step 1 of 2: amidophosphoribosyltransferase (EC 2.4.2.14). Genes: purF (KTAU_31960, A0A5J4KD71)
  5-phospho-beta-D-ribosylamine + L-glutamate + diphosphate = 5-phospho-alpha-D-ribose 1-diphosphate + L-glutamine + H2O [RHEA:14905]
Step 2 of 2: phosphoribosylamine--glycine ligase (EC 6.3.4.13). Genes: purD (KTAU_31970, A0A5J4KDI2)
  5-phospho-beta-D-ribosylamine + glycine + ATP = N(1)-(5-phospho-beta-D-ribosyl)glycinamide + ADP + phosphate + H(+) [RHEA:17453]

Sub-pathway: N(2)-formyl-N(1)-(5-phospho-D-ribosyl)glycinamide from N(1)-(5-phospho-D-ribosyl)glycinamide (10-formyl THF route)
Step 1 of 1: phosphoribosylglycinamide formyltransferase 1 (EC 2.1.2.2). Genes: purN (KTAU_31990, A0A5J4KA94)
  N(1)-(5-phospho-beta-D-ribosyl)glycinamide + (6R)-10-formyltetrahydrofolate = N(2)-formyl-N(1)-(5-phospho-beta-D-ribosyl)glycinamide + (6S)-5,6,7,8-tetrahydrofolate + H(+) [RHEA:15053]

Sub-pathway: 5-amino-1-(5-phospho-D-ribosyl)imidazole from N(2)-formyl-N(1)-(5-phospho-D-ribosyl)glycinamide
Step 1 of 2: phosphoribosylformylglycinamidine synthase (EC 6.3.5.3). Genes: purL (KTAU_31930, A0A5J4KD03)
  N(2)-formyl-N(1)-(5-phospho-beta-D-ribosyl)glycinamide + L-glutamine + ATP + H2O = 2-formamido-N(1)-(5-O-phospho-beta-D-ribosyl)acetamidine + L-glutamate + ADP + phosphate + H(+) [RHEA:17129]
Step 1 of 2: phosphoribosylformylglycinamidine synthase (EC 6.3.5.3); phosphoribosylformylglycinamidine cyclo-ligase (EC 6.3.3.1); glutaminase (EC 3.5.1.2). Genes: purQ (KTAU_31940, A0A5J4K7F7)
  N(2)-formyl-N(1)-(5-phospho-beta-D-ribosyl)glycinamide + L-glutamine + ATP + H2O = 2-formamido-N(1)-(5-O-phospho-beta-D-ribosyl)acetamidine + L-glutamate + ADP + phosphate + H(+) [RHEA:17129]
  2-formamido-N(1)-(5-O-phospho-beta-D-ribosyl)acetamidine + ATP = 5-amino-1-(5-phospho-beta-D-ribosyl)imidazole + ADP + phosphate + H(+) [RHEA:23032]
  L-glutamine + H2O = L-glutamate + NH4(+) [RHEA:15889]

Sub-pathway: 5-amino-1-(5-phospho-D-ribosyl)imidazole-4-carboxylate from 5-amino-1-(5-phospho-D-ribosyl)imidazole (carboxylase route)
Step 1 of 1: phosphoribosylaminoimidazole carboxylase (EC 4.1.1.21). Genes: purE (KTAU_31980, A0A5J4KC13)
  5-amino-1-(5-phospho-D-ribosyl)imidazole-4-carboxylate + H(+) = 5-amino-1-(5-phospho-beta-D-ribosyl)imidazole + CO2 [RHEA:10792]

Sub-pathway: 5-amino-1-(5-phospho-D-ribosyl)imidazole-4-carboxamide from 5-amino-1-(5-phospho-D-ribosyl)imidazole-4-carboxylate
Step 1 of 2: phosphoribosylaminoimidazolesuccinocarboxamide synthase (EC 6.3.2.6). Genes: purC (KTAU_31950, A0A5J4KD39)
  5-amino-1-(5-phospho-D-ribosyl)imidazole-4-carboxylate + L-aspartate + ATP = (2S)-2-[5-amino-1-(5-phospho-beta-D-ribosyl)imidazole-4-carboxamido]succinate + ADP + phosphate + 2 H(+) [RHEA:22628]
Step 2 of 2: adenylosuccinate lyase (EC 4.3.2.2). Genes: KTAU_19270 (A0A5J4K9C8)
  (2S)-2-[5-amino-1-(5-phospho-beta-D-ribosyl)imidazole-4-carboxamido]succinate = 5-amino-1-(5-phospho-beta-D-ribosyl)imidazole-4-carboxamide + fumarate [RHEA:23920]
  N(6)-(1,2-dicarboxyethyl)-AMP = fumarate + AMP [RHEA:16853]

Sub-pathway: formate from 10-formyl-5,6,7,8-tetrahydrofolate
Step 1 of 1: formyltetrahydrofolate deformylase (EC 3.5.1.10). Genes: purU (KTAU_04810, A0A5J4K2F5)
  (6R)-10-formyltetrahydrofolate + H2O = (6S)-5,6,7,8-tetrahydrofolate + formate + H(+) [RHEA:19833]
